Urate degradation in Fusarium acutatum

Class: Purine metabolism. Proteins placed by automatic annotation (unreviewed entries).

Sub-pathway: (S)-allantoin from urate
Step 1 of 3: factor independent urate hydroxylase (EC 1.7.3.3). Genes: FACUT_885 (A0A8H4K6C4)
  urate + O2 + H2O = 5-hydroxyisourate + H2O2 [RHEA:21368]
